Pathway: Carbapenem biosynthesis - Planococcus maritimus
KEGG pathway pmat00332
Organism: Planococcus maritimus (Prokaryotes > Bacteria > Bacilli > Planococcus)
Genes are placed on KEGG's reference pathway by orthology. The organism may not use every step.
Only part of this genome's gene assignments is listed here.
Class: Metabolism > Biosynthesis of other secondary metabolites

Reactions
- L-Glutamate => L-Glutamyl 5-phosphate. ATP + L-Glutamate <=> ADP + L-Glutamyl 5-phosphate (R00239, EC 2.7.2.11). Catalysed by glutamate 5-kinase: BBI11_00360.
- L-Glutamyl 5-phosphate => L-Glutamate 5-semialdehyde. L-Glutamate 5-semialdehyde + Orthophosphate + NADP+ <=> L-Glutamyl 5-phosphate + NADPH + H+ (R03313, EC 1.2.1.41). Catalysed by glutamate-5-semialdehyde dehydrogenase: BBI11_00355.
